Inositol phosphate metabolism - Trachymyrmex septentrionalis
KEGG pathway tsep00562
Organism: Trachymyrmex septentrionalis (Eukaryotes > Animals > Insects > Hymenoptera)
Derived from the reference map by orthology, which does not show that the pathway is active here.
Only part of this genome's gene assignments is listed here.
Class: Metabolism > Carbohydrate metabolism

Inositol phosphate metabolism, PI=> PIP2 => Ins(1,4,5)P3 => Ins(1,3,4,5)P4 (module M00130, complete in this genome):
Step 1: 1-Phosphatidyl-D-myo-inositol => 1-Phosphatidyl-1D-myo-inositol 4-phosphate. ATP + 1-Phosphatidyl-D-myo-inositol <=> ADP + 1-Phosphatidyl-1D-myo-inositol 4-phosphate (R03361, EC 2.7.1.67). Catalysed by phosphatidylinositol 4-kinase A: Pi4KIIIalpha (108750802); phosphatidylinositol 4-kinase B: fwd (108747817).
Step 2: 1-Phosphatidyl-1D-myo-inositol 4-phosphate => 1-Phosphatidyl-D-myo-inositol 4,5-bisphosphate. ATP + 1-Phosphatidyl-1D-myo-inositol 4-phosphate <=> ADP + 1-Phosphatidyl-D-myo-inositol 4,5-bisphosphate (R03469, EC 2.7.1.68). Catalysed by 1-phosphatidylinositol-4-phosphate 5-kinase: PIP5K59B (108755923).
Step 3: 1-Phosphatidyl-D-myo-inositol 4,5-bisphosphate => D-myo-Inositol 1,4,5-trisphosphate. 1-Phosphatidyl-D-myo-inositol 4,5-bisphosphate + H2O <=> D-myo-Inositol 1,4,5-trisphosphate + 1,2-Diacyl-sn-glycerol (R03435, EC 3.1.4.11). Catalysed by phosphatidylinositol phospholipase C, gamma-1: sl (108756555); phosphatidylinositol phospholipase C, epsilon: 108747781.
Step 4: D-myo-Inositol 1,4,5-trisphosphate => 1D-myo-Inositol 1,3,4,5-tetrakisphosphate. ATP + D-myo-Inositol 1,4,5-trisphosphate <=> ADP + 1D-myo-Inositol 1,3,4,5-tetrakisphosphate (R03433, EC 2.7.1.127). Catalysed by 1D-myo-inositol-triphosphate 3-kinase: IP3K1 (108746860).

Inositol phosphate metabolism, Ins(1,3,4)P3 => phytate (module M00132, complete in this genome):
Step 1: 1D-myo-Inositol 1,3,4-trisphosphate => 1D-myo-Inositol 1,3,4,6-tetrakisphosphate. ATP + 1D-myo-Inositol 1,3,4-trisphosphate <=> ADP + 1D-myo-Inositol 1,3,4,6-tetrakisphosphate (R03429, EC 2.7.1.159). Catalysed by inositol-1,3,4-trisphosphate 5/6-kinase / inositol-tetrakisphosphate 1-kinase: 108750455.
Step 2: 1D-myo-Inositol 1,3,4,6-tetrakisphosphate => 1D-myo-Inositol 1,3,4,5,6-pentakisphosphate. ATP + 1D-myo-Inositol 1,3,4,6-tetrakisphosphate <=> ADP + 1D-myo-Inositol 1,3,4,5,6-pentakisphosphate (R03478, EC 2.7.1.140). Catalysed by inositol-polyphosphate multikinase: 108757144.
Step 3: 1D-myo-Inositol 1,3,4,5,6-pentakisphosphate => Phytic acid. Phytic acid + ADP <=> 1D-myo-Inositol 1,3,4,5,6-pentakisphosphate + ATP (R05202, EC 2.7.1.158). Catalysed by inositol-pentakisphosphate 2-kinase: Ipk1 (108755060).

Inositol phosphate metabolism, Ins(1,3,4,5)P4 => Ins(1,3,4)P3 => myo-inositol (module M00131, partly present):
Step 1: 1D-myo-Inositol 1,3,4,5-tetrakisphosphate => 1D-myo-Inositol 1,3,4-trisphosphate. 1D-myo-Inositol 1,3,4,5-tetrakisphosphate + H2O <=> 1D-myo-Inositol 1,3,4-trisphosphate + Orthophosphate (R03430, EC 3.1.3.56). Catalysed by inositol polyphosphate 5-phosphatase INPP5J/K: 108752757.
Step 2: 1D-myo-Inositol 1,3,4-trisphosphate => D-myo-Inositol 3,4-bisphosphate. 1D-myo-Inositol 1,3,4-trisphosphate + H2O <=> D-myo-Inositol 3,4-bisphosphate + Orthophosphate (R03427, EC 3.1.3.57). Catalysed by inositol polyphosphate 1-phosphatase: Ipp (108748575).
Step 3: D-myo-Inositol 3,4-bisphosphate => 1D-myo-Inositol 3-phosphate. D-myo-Inositol 3,4-bisphosphate + H2O <=> 1D-myo-Inositol 3-phosphate + Orthophosphate (R04372, EC 3.1.3.66). Catalysed by inositol polyphosphate-4-phosphatase: 108748175.
Step 4: 1D-myo-Inositol 3-phosphate => myo-Inositol. Reaction R01187.

Further reactions:
* 1-Phosphatidyl-D-myo-inositol => Inositol 1-phosphate. 1-Phosphatidyl-D-myo-inositol + H2O <=> Inositol 1-phosphate + 1,2-Diacyl-sn-glycerol (R03332, EC 3.1.4.11). Catalysed by phosphatidylinositol phospholipase C, gamma-1: sl; phosphatidylinositol phospholipase C, epsilon: 108747781.
* 3-Oxopropanoate => Acetyl-CoA. 3-Oxopropanoate + CoA + NAD+ <=> Acetyl-CoA + CO2 + NADH + H+ (R00705, EC 1.2.1.18, 1.2.1.27). Catalysed by malonate-semialdehyde dehydrogenase (acetylating) / methylmalonate-semialdehyde dehydrogenase: 108745939.
* 3-Oxopropanoate => Acetyl-CoA. 3-Oxopropanoate + CoA + NADP+ <=> Acetyl-CoA + CO2 + NADPH + H+ (R00706, EC 1.2.1.18). Catalysed by malonate-semialdehyde dehydrogenase (acetylating) / methylmalonate-semialdehyde dehydrogenase: 108745939.
* Glycerone phosphate => D-Glyceraldehyde 3-phosphate. D-Glyceraldehyde 3-phosphate <=> Glycerone phosphate (R01015, EC 5.3.1.1). Catalysed by triosephosphate isomerase (TIM): Tpi (108752271).
* myo-Inositol => D-Glucuronate. myo-Inositol + Oxygen <=> D-Glucuronate + H2O (R01184, EC 1.13.99.1). Catalysed by inositol oxygenase: Miox (108749700).
* myo-Inositol => 1-Phosphatidyl-D-myo-inositol. CDP-diacylglycerol + myo-Inositol <=> CMP + 1-Phosphatidyl-D-myo-inositol (R01802, EC 2.7.8.11). Catalysed by CDP-diacylglycerol--inositol 3-phosphatidyltransferase: Pis (108751611).
* 1-Phosphatidyl-D-myo-inositol => 1-Phosphatidyl-1D-myo-inositol 3-phosphate. ATP + 1-Phosphatidyl-D-myo-inositol <=> ADP + 1-Phosphatidyl-1D-myo-inositol 3-phosphate (R03362, EC 2.7.1.137, 2.7.1.154). Catalysed by phosphatidylinositol 3-kinase: Pi3K59F (108745714); phosphatidylinositol-4-phosphate 3-kinase: Pi3K68D (108748500).
* 1-Phosphatidyl-1D-myo-inositol 3-phosphate => 1-Phosphatidyl-D-myo-inositol. 1-Phosphatidyl-1D-myo-inositol 3-phosphate + H2O <=> 1-Phosphatidyl-D-myo-inositol + Orthophosphate (R03363, EC 3.1.3.67). Catalysed by phosphatidylinositol-3,4,5-trisphosphate 3-phosphatase and dual-specificity protein phosphatase PTEN: Pten (108746245).
* Phosphatidylinositol-3,4,5-trisphosphate => 1-Phosphatidyl-D-myo-inositol 4,5-bisphosphate. Phosphatidylinositol-3,4,5-trisphosphate + H2O <=> 1-Phosphatidyl-D-myo-inositol 4,5-bisphosphate + Orthophosphate (R04513, EC 3.1.3.67). Catalysed by phosphatidylinositol-3,4,5-trisphosphate 3-phosphatase and dual-specificity protein phosphatase PTEN: Pten.
* 1-Phosphatidyl-D-myo-inositol 4,5-bisphosphate => 1-Phosphatidyl-1D-myo-inositol 4-phosphate. 1-Phosphatidyl-D-myo-inositol 4,5-bisphosphate + H2O <=> 1-Phosphatidyl-1D-myo-inositol 4-phosphate + Orthophosphate (R04404, EC 3.1.3.36). Catalysed by inositol polyphosphate 5-phosphatase INPP5B/F: Ocrl (108751847); inositol polyphosphate 5-phosphatase INPP5E: INPP5E (108753517); synaptojanin: Synj (108755646).
* 1-Phosphatidyl-1D-myo-inositol 4-phosphate => 1-Phosphatidyl-1D-myo-inositol 3,4-bisphosphate. ATP + 1-Phosphatidyl-1D-myo-inositol 4-phosphate <=> ADP + 1-Phosphatidyl-1D-myo-inositol 3,4-bisphosphate (R05795, EC 2.7.1.154). Catalysed by phosphatidylinositol-4-phosphate 3-kinase: Pi3K68D.
* 1-Phosphatidyl-1D-myo-inositol 3,4-bisphosphate => 1-Phosphatidyl-1D-myo-inositol 3-phosphate. 1-Phosphatidyl-1D-myo-inositol 3,4-bisphosphate + H2O <=> 1-Phosphatidyl-1D-myo-inositol 3-phosphate + Orthophosphate (R07299, EC 3.1.3.66). Catalysed by inositol polyphosphate-4-phosphatase: 108748175.
* 1-Phosphatidyl-1D-myo-inositol 3-phosphate => 1-Phosphatidyl-1D-myo-inositol 3,5-bisphosphate. ATP + 1-Phosphatidyl-1D-myo-inositol 3-phosphate <=> ADP + 1-Phosphatidyl-1D-myo-inositol 3,5-bisphosphate (R05802, EC 2.7.1.150). Catalysed by 1-phosphatidylinositol-3-phosphate 5-kinase: fab1 (108754161).
* 1-Phosphatidyl-1D-myo-inositol 3,5-bisphosphate => 1-Phosphatidyl-1D-myo-inositol 5-phosphate. 1-Phosphatidyl-1D-myo-inositol 3,5-bisphosphate + H2O <=> 1-Phosphatidyl-1D-myo-inositol 5-phosphate + Orthophosphate (R10928, EC 3.1.3.95). Catalysed by myotubularin-related protein 1/2: mtm (108756236); myotubularin-related protein 3/4: 108755542; myotubularin-related protein 6/7/8: Mtmr6 (108748819); myotubularin-related protein 14: EDTP (108752691).
* 1-Phosphatidyl-1D-myo-inositol 5-phosphate => 1-Phosphatidyl-D-myo-inositol 4,5-bisphosphate. ATP + 1-Phosphatidyl-1D-myo-inositol 5-phosphate <=> ADP + 1-Phosphatidyl-D-myo-inositol 4,5-bisphosphate (R05803, EC 2.7.1.149). Catalysed by 1-phosphatidylinositol-5-phosphate 4-kinase: PIP4K (108756069).
* 1-Phosphatidyl-D-myo-inositol 4,5-bisphosphate => Phosphatidylinositol-3,4,5-trisphosphate. ATP + 1-Phosphatidyl-D-myo-inositol 4,5-bisphosphate <=> ADP + Phosphatidylinositol-3,4,5-trisphosphate (R04545, EC 2.7.1.153). Catalysed by phosphatidylinositol-4,5-bisphosphate 3-kinase catalytic subunit alpha/beta/delta: Pi3K92E (108750446).
* Phosphatidylinositol-3,4,5-trisphosphate => 1-Phosphatidyl-1D-myo-inositol 3,4-bisphosphate. Phosphatidylinositol-3,4,5-trisphosphate + H2O <=> 1-Phosphatidyl-1D-myo-inositol 3,4-bisphosphate + Orthophosphate (R09827, EC 3.1.3.36). Catalysed by inositol polyphosphate 5-phosphatase INPP5B/F: Ocrl; inositol polyphosphate 5-phosphatase INPP5E: INPP5E; synaptojanin: Synj.
* 1-Phosphatidyl-1D-myo-inositol 3,5-bisphosphate => 1-Phosphatidyl-1D-myo-inositol 3-phosphate. 1-Phosphatidyl-1D-myo-inositol 3,5-bisphosphate + H2O <=> 1-Phosphatidyl-1D-myo-inositol 3-phosphate + Orthophosphate (R12124, EC 3.1.3.-). Catalysed by phosphatidylinositol 3,5-bisphosphate 5-phosphatase: FIG4 (108756834).
* 1-Phosphatidyl-1D-myo-inositol 4-phosphate => 1-Phosphatidyl-D-myo-inositol. 1-Phosphatidyl-1D-myo-inositol 4-phosphate + H2O <=> 1-Phosphatidyl-D-myo-inositol + Orthophosphate (R11680, EC 3.1.3.-). Catalysed by phosphatidylinositol 4-phosphatase: Sac1 (108753811); phosphatidylinositol 4-phosphatase: sp3 (108748311).
* D-myo-Inositol 1,4,5-trisphosphate => 1D-myo-Inositol 1,4-bisphosphate. D-myo-Inositol 1,4,5-trisphosphate + H2O <=> 1D-myo-Inositol 1,4-bisphosphate + Orthophosphate (R03394, EC 3.1.3.56). Catalysed by inositol polyphosphate 5-phosphatase INPP5J/K: 108752757.
* 1D-myo-Inositol 1,4-bisphosphate => myo-Inositol 4-phosphate. 1D-myo-Inositol 1,4-bisphosphate + H2O <=> myo-Inositol 4-phosphate + Orthophosphate (R03393, EC 3.1.3.57). Catalysed by inositol polyphosphate 1-phosphatase: Ipp.
* D-myo-Inositol 1,4,5-trisphosphate => 1D-myo-Inositol 1,4,5,6-tetrakisphosphate. ATP + D-myo-Inositol 1,4,5-trisphosphate <=> ADP + 1D-myo-Inositol 1,4,5,6-tetrakisphosphate (R05800, EC 2.7.1.151). Catalysed by inositol-polyphosphate multikinase: 108757144.
* 1D-myo-Inositol 1,4,5,6-tetrakisphosphate => 1D-myo-Inositol 1,3,4,5,6-pentakisphosphate. ATP + 1D-myo-Inositol 1,4,5,6-tetrakisphosphate <=> ADP + 1D-myo-Inositol 1,3,4,5,6-pentakisphosphate (R05801, EC 2.7.1.151). Catalysed by inositol-polyphosphate multikinase: 108757144.
* 1D-myo-Inositol 1,3,4-trisphosphate => 1D-myo-Inositol 1,3,4,5-tetrakisphosphate. ATP + 1D-myo-Inositol 1,3,4-trisphosphate <=> ADP + 1D-myo-Inositol 1,3,4,5-tetrakisphosphate (R03428, EC 2.7.1.159). Catalysed by inositol-1,3,4-trisphosphate 5/6-kinase / inositol-tetrakisphosphate 1-kinase: 108750455.
* Phytic acid => 1-Diphosinositol pentakisphosphate. ATP + Phytic acid <=> ADP + 1-Diphosinositol pentakisphosphate (R05799, EC 2.7.4.24). Catalysed by inositol-hexakisphosphate/diphosphoinositol-pentakisphosphate 1-kinase: l(1)G0196 (108753501).
* 5-PP-InsP5 => 1D-myo-Inositol 1,5-bis(diphosphate) 2,3,4,6-tetrakisphosphate. ATP + 5-PP-InsP5 <=> ADP + 1D-myo-Inositol 1,5-bis(diphosphate) 2,3,4,6-tetrakisphosphate (R08964, EC 2.7.4.24). Catalysed by inositol-hexakisphosphate/diphosphoinositol-pentakisphosphate 1-kinase: l(1)G0196.
* 1D-myo-Inositol 3,4,5,6-tetrakisphosphate <=> 1D-myo-Inositol 1,3,4,5,6-pentakisphosphate. ATP + 1D-myo-Inositol 3,4,5,6-tetrakisphosphate <=> ADP + 1D-myo-Inositol 1,3,4,5,6-pentakisphosphate (R03479, EC 2.7.1.134). Catalysed by inositol-1,3,4-trisphosphate 5/6-kinase / inositol-tetrakisphosphate 1-kinase: 108750455.
* D-Glucose 6-phosphate <=> 1D-myo-Inositol 3-phosphate (R07324, EC 5.5.1.4). Catalysed by myo-inositol-1-phosphate synthase: Inos (108751394).

Modules complete in this genome:
* Inositol phosphate metabolism, PI=> PIP2 => Ins(1,4,5)P3 => Ins(1,3,4,5)P4 (M00130)
* Inositol phosphate metabolism, Ins(1,3,4)P3 => phytate (M00132)
